tetrapyrrole biosynthesis I (from glutamate)

Organism: Volvox carteri
Source: VcarteriCyc enzyme list, placed on PMN pathways by enzyme name (computationally predicted pathway/genome database)

Identifier: PWY-5188
Pathway class: Tetrapyrrole Biosynthesis
Part of: superpathay of heme b biosynthesis from glutamate
Linked pathways: uroporphyrinogen-III -> heme b biosynthesis II (oxygen-independent) -> siroheme biosynthesis
Evidence in the reference record: experimental

Summary (from the reference record of this pathway):
Tetrapyrroles are compounds whose molecules have four rings of the pyrrole type, generally linked together by single-atom bridges between the alpha positions of the five-membered pyrrole rings. Tetrapyrroles function as a metal-binding cofactor in many important enzymes, proteins and pigments, such as heme, chlorophyll, cobalamine (vitamin B12), siroheme, and cofator F430. The biosynthesis of all of these cofactors start in a similar manner, with the production of the intermediate uroporphyrinogen-III. This intermediate is an important branch point: its methylation directs it toward siroheme, cobalamin or cofactor F430 synthesis, while decarboxylation directs it toward the synthesis of heme and chlorophyll [PMID 14633982]. The tetrapyrrole biosynthetic pathway shown here, which starts with glutamate, is found in plants, many bacteria (including Escherichia coli), and the archaea. The bisynthetic pathway proceed proceed through the important intermediate uroporphyrinogen-III, which is a major branch point that leads to biosynthesis of different tetrapyrrole compounds.

Reactions in order:
1. a tRNAglu + L-glutamate + ATP => an L-glutamyl-[tRNAGlu] + diphosphate + AMP (EC 6.1.1.17; GLURS-RXN)
   no enzyme is linked to this step in the database
2. an L-glutamyl-[tRNAGlu] + NADPH + H+ => (S)-4-amino-5-oxopentanoate + NADP+ + a tRNAglu (EC 1.2.1.70; GLUTRNAREDUCT-RXN)
   enzyme: glutamyl-tRNA reductase, encoded by Vocar.0067s0036
3. (S)-4-amino-5-oxopentanoate => 5-aminolevulinate (EC 5.4.3.8; GSAAMINOTRANS-RXN)
   enzyme: glutamate-1-semialdehyde aminotransferase, encoded by Vocar.0019s0198
4. 2 5-aminolevulinate => H+ + 2 H2O + porphobilinogen (EC 4.2.1.24; PORPHOBILSYNTH-RXN)
   enzyme: porphobilinogen synthase, encoded by Vocar.0001s1205
5. 4 porphobilinogen + H2O => preuroporphyrinogen + 4 ammonium (EC 2.5.1.61; OHMETHYLBILANESYN-RXN)
   enzyme: hydroxymethylbilane synthase, encoded by Vocar.0009s0001, Vocar.0041s0034, Vocar.0384s0001
6. preuroporphyrinogen => uroporphyrinogen-III + H2O (EC 4.2.1.75; UROGENIIISYN-RXN)
   enzyme: uroporphyrinogen-III synthase, encoded by Vocar.0036s0010

Genes (7): Vocar.0067s0036, Vocar.0019s0198, Vocar.0001s1205, Vocar.0009s0001, Vocar.0041s0034, Vocar.0384s0001, Vocar.0036s0010
